Cell cycle organisation > germline development > male germ cell division > transcription factor (DUO1)
Phyllostachys edulis, MapMan bin assignment (PLAZA 5.0)

Identifier: 13.7.1.1
Parent bin: Cell cycle organisation > germline development > male germ cell division

Genes assigned to this bin (2):
- PH02Gene01978
- PH02Gene25151
